# Vesicle trafficking > post-Golgi trafficking > vacuolar protein sorting > regulatory factor (COV1)

Organism: Zostera marina
Source: MapMan bin assignment (PLAZA 5.0)

Genes assigned to this bin (7):
Zosma01g23170 Zosma04g14760 Zosma05g04240 Zosma05g08970 Zosma05g11840 Zosma05g13570 Zosma06g24580

Identifier: 22.3.3.3
Parent bin: Vesicle trafficking > post-Golgi trafficking > vacuolar protein sorting
